1,6-anhydro-N-acetylmuramate degradation in Vibrio ichthyoenteri ATCC 700023

Class: Amino-sugar metabolism. Proteins placed by automatic annotation (unreviewed entries).

Member: anhydro-N-acetylmuramic acid kinase (EC 2.7.1.170). Genes: anmK (VII00023_03878, F9S056)
  1,6-anhydro-N-acetyl-beta-muramate + ATP + H2O = N-acetyl-D-muramate 6-phosphate + ADP + H(+) [RHEA:24952]
Member: N-acetylmuramic acid 6-phosphate etherase (EC 4.2.1.126). Genes: murQ (VII00023_11014, F9S856)
  N-acetyl-D-muramate 6-phosphate + H2O = N-acetyl-D-glucosamine 6-phosphate + (R)-lactate [RHEA:26410]
